AGORA2 Paenibacillus sp JDR 2: Drug metabolism
Organism: Paenibacillus sp JDR 2
174 reactions and 12 genes.
Reactions are grouped by the subsystem they have in other AGORA2 strains.

reaction | equation | compartment | EC | gene rule | PMID
1-hydroxy S-ibuprofen beta-glucuronidase  extracellular | 1-hydroxy S-ibuprofen-glucuronide + H2O -> 1-hydroxy S-ibuprofen + D-glucuronate + H+ | extracellular | - | 324057.4.3074_55.peg | -
1-OH-midazolam-glucuronide beta-glucuronidase  extracellular | 1-OH-midazolam-glucuronide + H2O -> 1-OH-midazolam + D-glucuronate | extracellular | - | 324057.4.3074_55.peg | -
2-hydroxy-atorvastatin-acyl-glucuronide beta-glucuronidase  extracellular | 2-hydroxy-atorvastatin-acyl-glucuronide + H2O -> 2-hydroxy-atorvastatin-acid / ortho-hydroxy-atorvastatin acid + D-glucuronate + H+ | extracellular | - | 324057.4.3074_55.peg | -
2-hydroxy-atorvastatin-lactone-glucuronide beta-glucuronidase  extracellular | 2-hydroxy-atorvastatin-lactone-glucuronide + H2O -> 2-hydroxy-atorvastatin-lactone / ortho-hydroxy-atorvastatin lactone + D-glucuronate | extracellular | - | 324057.4.3074_55.peg | -
2-hydroxy-S-ibuprofen beta-glucuronidase  extracellular | 2-hydroxy S-ibuprofen-glucuronide + H2O -> 2-hydroxy-S-ibuprofen + D-glucuronate + H+ | extracellular | - | 324057.4.3074_55.peg | -
2-Hydroxy Carbamazepine Glucuronide beta-glucuronidase  extracellular | 2-Hydroxy Carbamazepine Glucuronide + H2O -> 2-Hydroxycarbamazepine + D-glucuronate | extracellular | - | 324057.4.3074_55.peg | -
2-Hydroxymetronidazole Glucuronide beta-glucuronidase  extracellular | 2-Hydroxymetronidazole Glucuronide + H2O -> 2-Hydroxymetronidazole + D-glucuronate | extracellular | - | 324057.4.3074_55.peg | -
3-hydroxy S-ibuprofen beta-glucuronidase  extracellular | 3-hydroxy S-ibuprofen-glucuronide + H2O -> 3-hydroxy S-ibuprofen + D-glucuronate + H+ | extracellular | - | 324057.4.3074_55.peg | -
3-Hydroxy Carbamazepine Glucuronide beta-glucuronidase  extracellular | 3-Hydroxy Carbamazepine Glucuronide + H2O -> 3-Hydroxycarbamazepine + D-glucuronate | extracellular | - | 324057.4.3074_55.peg | -
3-Hydroxydesloratadine Glucuronide beta-glucuronidase  extracellular | 3-Hydroxydesloratadine Glucuronide + H2O -> 3-Hydroxydesloratadine + D-glucuronate | extracellular | - | 324057.4.3074_55.peg | -
3-Hydroxy N-Desethylamiodarone Glucuronide (3-Hydroxy_MDEA_Glc) (M15) beta-glucuronidase  extracellular | 3-Hydroxy N-Desethylamiodarone Glucuronide (3-Hydroxy_MDEA_Glc) (M15) + H2O -> 3-Hydroxy N-Desethylamiodarone (3-Hydroxy_MDEA) (M8) + D-glucuronate | extracellular | - | 324057.4.3074_55.peg | -
3-Hydroxymorphinan O-Glucuronide beta-glucuronidase  extracellular | 3-Hydroxymorphinan O-Glucuronide + H2O -> 3-Hydroxymorphinan + D-glucuronate | extracellular | - | 324057.4.3074_55.peg | -
4-Dehydroxytempol 1-O-Glucuronide beta-glucuronidase  extracellular | 4-Dehydroxytempol 1-O-Glucuronide + H2O -> 4-Dehydroxytempol + D-glucuronate + H+ | extracellular | - | 324057.4.3074_55.peg | -
4-OH-midazolam-glucuronide beta-glucuronidase  extracellular | 4-OH-midazolam-glucuronide + H2O -> 4-OH-midazolam + D-glucuronate | extracellular | - | 324057.4.3074_55.peg | -
4-Hydroxydiclofenac Glucuronide beta-glucuronidase  extracellular | 4-Hydroxydiclofenac Glucuronide + H2O -> 4-Hydroxydiclofenac + D-glucuronate + H+ | extracellular | - | 324057.4.3074_55.peg | -
4-Hydroxybenzyl Ketoprofen Glucuronide beta-glucuronidase  extracellular | 4-Hydroxybenzyl Ketoprofen Glucuronide + H2O -> 4-Hydroxybenzyl Ketoprofen + D-glucuronate + H+ | extracellular | - | 324057.4.3074_55.peg | -
4-Hydroxy Levamisole Glucuronide beta-glucuronidase  extracellular | 4-Hydroxy Levamisole Glucuronide + H2O -> 4-Hydroxy Levamisole (M1) + D-glucuronate | extracellular | - | 324057.4.3074_55.peg | -
4-Hydroxymethamphetamine Glucuronide beta-glucuronidase  extracellular | 4-Hydroxymethamphetamine Glucuronide + H2O -> 4-Hydroxymethamphetamine + D-glucuronate + H+ | extracellular | - | 324057.4.3074_55.peg | -
4-Hydroxypropranolol Glucuronide beta-glucuronidase  extracellular | 4-Hydroxypropranolol Glucuronide + H2O -> 4-Hydroxypropanolol + D-glucuronate | extracellular | - | 324057.4.3074_55.peg | -
4-Hydroxy Triazolam Glucuronide beta-glucuronidase  extracellular | 4-Hydroxy Triazolam Glucuronide + H2O -> 4-Hydroxytriazolam + D-glucuronate | extracellular | - | 324057.4.3074_55.peg | -
4-Hydroxyvoriconazole Glucuronide beta-glucuronidase  extracellular | 4-Hydroxyvoriconazole Glucuronide + H2O -> 4-Hydroxyvoriconazole + D-glucuronate + H+ | extracellular | - | 324057.4.3074_55.peg | -
5-hydroxy-fluvastatin-glucuronide beta-glucuronidase  extracellular | 5-hydroxy-fluvastatin-glucuronide + H2O -> 5-hydroxy-fluvastatin + D-glucuronate | extracellular | - | 324057.4.3074_55.peg | -
5-Hydroxy-Sulfapyridine-O-Glucuronide beta-glucuronidase  extracellular | 5-Hydroxy-Sulfapyridine-O-Glucuronide + H2O -> 5-Hydroxy-Sulfapyridine + D-glucuronate + H+ | extracellular | - | 324057.4.3074_55.peg | -
6-beta-OH-gliclazide-glucuronide beta-glucuronidase  extracellular | 6-beta-OH-gliclazide-glucuronide + H2O -> 6-beta-OH-gliclazide + D-glucuronate | extracellular | - | 324057.4.3074_55.peg | -
6-hydroxy-fluvastatin-glucuronide beta-glucuronidase  extracellular | 6-hydroxy-fluvastatin-glucuronide + H2O -> 6-hydroxy-fluvastatin + D-glucuronate | extracellular | - | 324057.4.3074_55.peg | -
7-beta-OH-gliclazide beta-glucuronidase  extracellular | 7-beta-OH-gliclazide-glucuronide + H2O -> 7-beta-OH-gliclazide + D-glucuronate | extracellular | - | 324057.4.3074_55.peg | -
7-hydroxy-Efavirenz Glucuronide beta-glucuronidase  extracellular | 7-hydroxy-Efavirenz Glucuronide + H2O -> 7-hydroxy-Efavirenz + D-glucuronate + H+ | extracellular | - | 324057.4.3074_55.peg | -
8 14-Dihydroxyefavirenz Glucuronide beta-glucuronidase  extracellular | 8,14-Dihydroxyefavirenz Glucuronide + H2O -> 8,14-Dihydroxyefavirenz + D-glucuronate + H+ | extracellular | - | 324057.4.3074_55.peg | -
8-hydroxy-Efavirenz Glucuronide beta-glucuronidase  extracellular | 8-hydroxy-Efavirenz Glucuronide + H2O -> 8-hydroxy-Efavirenz + D-glucuronate + H+ | extracellular | - | 324057.4.3074_55.peg | -
Acetaminophen glucuronide beta-glucuronidase  extracellular | Acetaminophen glucuronide + H2O -> acetaminophen/ paracetamol + D-glucuronate | extracellular | - | 324057.4.3074_55.peg | -
Acetaminophen Glucuronide beta-glucuronidase  extracellular | Acetaminophen Glucuronide + H2O -> acetaminophen/ paracetamol + D-glucuronate | extracellular | - | 324057.4.3074_55.peg | -
Acetyl 4-Aminobenzoylglycine Glucuronide beta-glucuronidase  extracellular | Acetyl 4-Aminobenzoylglycine Glucuronide + H2O -> Acetyl 4-Aminobenzoylglycine + D-glucuronate | extracellular | - | 324057.4.3074_55.peg | -
Alkaline Phosphatase (Fostamatinib) | O2 + R788 (Fostamatinib) -> CO2 + H+ + phosphate + R406 | cytoplasm | - | 324057.4.1052.peg | -
4-Hydroxyalprazolam Glucuronide beta-glucuronidase  extracellular | 4-Hydroxyalprazolam Glucuronide + H2O -> 4-Hydroxyalprazolam + D-glucuronate | extracellular | - | 324057.4.3074_55.peg | -
Alpha-Hydroxyalprazolam Glucuronide beta-glucuronidase  extracellular | Alpha-Hydroxyalprazolam Glucuronide + H2O -> Alpha-Hydroxyalprazolam + D-glucuronate | extracellular | - | 324057.4.3074_55.peg | -
Desmethylalfentanil Glucuronide (AM14 Glucuronide) beta-glucuronidase  extracellular | Desmethylalfentanil Glucuronide (AM14 Glucuronide) + H2O -> Desmethylalfentanil (AM14) + D-glucuronate + H+ | extracellular | - | 324057.4.3074_55.peg | -
AM1c-glucuronide (cyclosporine) beta-glucuronidase  extracellular | AM1c-glucuronide (cyclosporine) + H2O -> AM1c (cyclosporine) + D-glucuronate | extracellular | - | 324057.4.3074_55.peg | -
N-(4-Hydroxyphenyl)Propanamide Glucuronide (AM5 Glucuronide) beta-glucuronidase  extracellular | N-(4-Hydroxyphenyl)Propanamide Glucuronide (AM5 Glucuronide) + H2O -> N-(4-Hydroxyphenyl)Propanamide (AM5) + D-glucuronate + H+ | extracellular | - | 324057.4.3074_55.peg | -
Desmethylnoralfentanil Glucuronide (AM6 Glucuronide) beta-glucuronidase  extracellular | Desmethylnoralfentanil Glucuronide (AM6 Glucuronide) + H2O -> Desmethylnoralfentanil (AM6) + D-glucuronate + H+ | extracellular | - | 324057.4.3074_55.peg | -
Carboxylamiodarone Glucuronide (M19) beta-glucuronidase  extracellular | Carboxylamiodarone Glucuronide (M19) + H2O -> Carboxylamiodarone (M12) + D-glucuronate + H+ | extracellular | - | 324057.4.3074_55.peg | -
Amiodarone Glucuronide (M16) beta-glucuronidase  extracellular | Amiodarone Glucuronide (M16) + H2O -> Amiodarone + D-glucuronate + H+ | extracellular | - | 324057.4.3074_55.peg | -
Amantadine M6 Glucuronide beta-glucuronidase  extracellular | Amantadine M6 Glucuronide + H2O -> Oxidation Product Of M3 M6 + D-glucuronate | extracellular | - | 324057.4.3074_55.peg | -
4-Aminobenzoylglycine Glucuronide beta-glucuronidase  extracellular | 4-Aminobenzoylglycine Glucuronide + H2O -> 4-Aminobenzoylglycine + D-glucuronate | extracellular | - | 324057.4.3074_55.peg | -
atorvastatin-acyl-glucuronide / G2 beta-glucuronidase  extracellular | atorvastatin-acyl-glucuronide / G2 -> atorvastatin-lactone + D-glucuronate | extracellular | - | 324057.4.3074_55.peg | -
atorvastatin-ether-glucuronide -G1 beta-glucuronidase  extracellular | atorvastatin-ether-glucuronide -G1 + 2 H2O -> atorvastatin-acid + 2 D-glucuronate | extracellular | - | 324057.4.3074_55.peg | -
atorvastatin-lactone-ether-glucuronide / G3 beta-glucuronidase  extracellular | atorvastatin-lactone-ether-glucuronide / G3 + H2O -> atorvastatin-lactone + D-glucuronate | extracellular | - | 324057.4.3074_55.peg | -
Bis-(P-Hydroxy-Phenyl)-Pyridyl-2-Methane Glucuronide beta-glucuronidase  extracellular | Bis-(P-Hydroxy-Phenyl)-Pyridyl-2-Methane Glucuronide + H2O -> (Bis-(P-Hydroxyphenyl)-Pyridyl-2-Methane + D-glucuronate + H+ | extracellular | - | 324057.4.3074_55.peg | -
BILR M10 beta-glucuronidase  extracellular | BILR M10 + H2O -> BILR 355 + D-glucuronate + H+ | extracellular | - | 324057.4.3074_55.peg | -
BILR M12 beta-glucuronidase  extracellular | BILR M12 + H2O -> BILR M7 + D-glucuronate + H+ | extracellular | - | 324057.4.3074_55.peg | -
BILR M15 beta-glucuronidase  extracellular | BILR M15 + H2O -> BILR M14 + D-glucuronate + H+ | extracellular | - | 324057.4.3074_55.peg | -
BILR M16 beta-glucuronidase  extracellular | BILR M16 + H2O -> BILR 355 + D-glucuronate + H+ | extracellular | - | 324057.4.3074_55.peg | -
Bosentan Glucuronide beta-glucuronidase  extracellular | Bosentan Glucuronide + H2O -> Bosentan + D-glucuronate + H+ | extracellular | - | 324057.4.3074_55.peg | -
Benzoic acid glucuronide beta-glucuronidase  extracellular | Benzoic Acid Glucuronide + H2O -> benzoate + D-glucuronate + H+ | extracellular | - | 324057.4.3074_55.peg | -
Chloramphenicol Microbiota nitroreduction | Chloramphenicol + H+ + NADPH <-> H2O + NADP+ + Nitrosochloramphenicol | cytoplasm | - | 324057.4.4918.peg | -
S-carboxy ibuprofen beta-glucuronidase  extracellular | S-carboxy ibuprofen glucuronide + H2O -> S-carboxy ibuprofen + D-glucuronate + H+ | extracellular | - | 324057.4.3074_55.peg | -
Carbamazepine Glucuronide beta-glucuronidase  extracellular | Carbamazepine Glucuronide + H2O -> Carbamazepine + D-glucuronate | extracellular | - | 324057.4.3074_55.peg | -
CD6168 Glucuronide beta-glucuronidase  extracellular | CD6168 Glucuronide + H2O -> CD6168 + D-glucuronate + 2 H+ | extracellular | - | 324057.4.3074_55.peg | -
Chloramphenicol 3-Glucuronide beta-glucuronidase  extracellular | Chloramphenicol 3-Glucuronide + H2O -> Chloramphenicol + D-glucuronate | extracellular | - | 324057.4.3074_55.peg | -
Carboxycelecoxib Glucuronide beta-glucuronidase  extracellular | Carboxycelecoxib Glucuronide + H2O -> Carboxycelecoxib + D-glucuronate + H+ | extracellular | - | 324057.4.3074_55.peg | -
Celecoxib Glucuronide beta-glucuronidase  extracellular | Celecoxib Glucuronide + H2O -> Celecoxib + D-glucuronate | extracellular | - | 324057.4.3074_55.peg | -
Clopidogrel Acyl-Beta-D-Glucuronide beta-glucuronidase  extracellular | Clopidogrel Acyl-Beta-D-Glucuronide + H2O -> Clopidogrel Carboxylic Acid + D-glucuronate | extracellular | - | 324057.4.3074_55.peg | -
cerivastatin-M1-glucuronide beta-glucuronidase  extracellular | cerivastatin-M1-glucuronide + H2O -> cerivastatin-M1 + D-glucuronate | extracellular | - | 324057.4.3074_55.peg | -
cerivastatin-M23-glucuronide beta-glucuronidase  extracellular | cerivastatin-M23-glucuronide + H2O -> cerivastatin-M23 + D-glucuronate | extracellular | - | 324057.4.3074_55.peg | -
Clonazepam Microbiota nitroreduction | Clonazepam + 3 H+ + 3 NADPH <-> 7-Aminoclonazepam + 2 H2O + 3 NADP+ | cytoplasm | - | 324057.4.4918.peg | -
Deaminated Amiodarone Glucuronide (M14) beta-glucuronidase  extracellular | Deaminated Amiodarone Glucuronide (M14) + H2O -> Deaminated Amiodarone (M5) + D-glucuronate | extracellular | - | 324057.4.3074_55.peg | -
Diclofenac Acyl Glucuronide beta-glucuronidase  extracellular | Diclofenac Acyl Glucuronide + H2O -> Diclofenac + D-glucuronate + H+ | extracellular | - | 324057.4.3074_55.peg | -
Di-N-Desethylamiodarone Glucuronide Conjugate (DDEA_Glc) beta-glucuronidase  extracellular | Di-N-Desethylamiodarone Glucuronide Conjugate (DDEA_Glc) + H2O -> Di-N-Desethylamiodarone (DDEA) + D-glucuronate | extracellular | - | 324057.4.3074_55.peg | -
Desmethylastemozole Glucuronide beta-glucuronidase  extracellular | Desmethylastemozole Glucuronide + H2O -> Desmethylastemizole + D-glucuronate | extracellular | - | 324057.4.3074_55.peg | -
Cytidine Deaminase (Gemcitabine) | Gemcitabine + H2O + H+ -> 2,2-Difluorodeoxyuridine + Ammonium | cytoplasm | - | 324057.4.2213.peg | -
Digoxin 16-Glucuronide beta-glucuronidase  extracellular | Digoxin 16-Glucuronide + H2O -> Digoxin + D-glucuronate + H+ | extracellular | - | 324057.4.3074_55.peg | -
Deleobuvir Glucuronide beta-glucuronidase  extracellular | Deleobuvir Glucuronide + H2O -> Deleobuvir + D-glucuronate + 2 H+ | extracellular | - | 324057.4.3074_55.peg | -
Donepezil Metabolite M11 beta-glucuronidase  extracellular | Donepezil Metabolite M11 + H2O -> 6-O-Desmethyldonepezil + D-glucuronate | extracellular | - | 324057.4.3074_55.peg | -
Donepezil Metabolite M12 beta-glucuronidase  extracellular | Donepezil Metabolite M12 + H2O -> 5-O-Desmethyl Donepezil + D-glucuronate | extracellular | - | 324057.4.3074_55.peg | -
Donepezil Metabolite M13 beta-glucuronidase  extracellular | Donepezil Metabolite M13 + H2O -> Donepezil Metabolite M9 + D-glucuronate | extracellular | - | 324057.4.3074_55.peg | -
Donepezil Metabolite M14 beta-glucuronidase  extracellular | Donepezil Metabolite M14 + H2O -> Donepezil Metabolite M9 + D-glucuronate | extracellular | - | 324057.4.3074_55.peg | -
Etravarine Dihydroxylated Glucuronide beta-glucuronidase  extracellular | Etravarine Dihydroxylated Glucuronide + H2O -> Etravarine Dihydroxylated (M4, M5, M6) + D-glucuronate + H+ | extracellular | - | 324057.4.3074_55.peg | -
Dihydroxyvoriconazole Glucuronide beta-glucuronidase  extracellular | Dihydroxyvoriconazole Glucuronide + H2O -> Dihydroxyvoriconazole + D-glucuronate + H+ | extracellular | - | 324057.4.3074_55.peg | -
Dextrorphan O-Glucuronide beta-glucuronidase  extracellular | Dextrorphan O-Glucuronide + H2O -> Dextrorphan + D-glucuronate + H+ | extracellular | - | 324057.4.3074_55.peg | -
Efavirenz Glucuronide beta-glucuronidase  extracellular | Efavirenz Glucuronide + H2O -> Efavirenz + D-glucuronate + H+ | extracellular | - | 324057.4.3074_55.peg | -
Eltrombopag Glucuronide (M2) beta-glucuronidase  extracellular | Eltrombopag Glucuronide (M2) + H2O -> Eltrombopag + D-glucuronate + H+ | extracellular | - | 324057.4.3074_55.peg | -
Eltrombopag M4 (Glucuronide Conjugate) beta-glucuronidase  extracellular | Eltrombopag M4 (Glucuronide Conjugate) + H2O -> D-glucuronate + H+ + Sb_Y (Intermediate Of M4) | extracellular | - | 324057.4.3074_55.peg | -
Estradiol-17-glucuronide beta-glucuronidase  extracellular | 17beta-estradiol 3-glucosiduronic acid + H2O -> Estradiol c + D-glucuronate + H+ | extracellular | - | 324057.4.3074_55.peg | -
Estriol-16-glucuronide beta-glucuronidase  extracellular | 16-Glucuronide-estriol + H2O -> Estriol c + D-glucuronate + H+ | extracellular | - | 324057.4.3074_55.peg | -
Estrone-3-glucuronide beta-glucuronidase  extracellular | estrone 3-glucosiduronic acid + H2O -> Estrone cytosol + D-glucuronate + H+ | extracellular | - | 324057.4.3074_55.peg | -
Ezetimibe Glucuronide beta-glucuronidase  extracellular | Ezetimibe Glucuronide + H2O -> Ezetimibe + D-glucuronate | extracellular | - | 324057.4.3074_55.peg | -
Cytosine Deaminase (5-Fluorocytosine) | 5-Fluorocytosine + H2O + H+ -> 5-Fluorouracil + Ammonium | cytoplasm | - | 324057.4.3242.peg or 324057.4.3243.peg or 324057.4.3608.peg or 324057.4.3613.peg or 324057.4.6087.peg or 324057.4.6090.peg | -
fluvstatin-glucuronide beta-glucuronidase  extracellular | fluvstatin-glucuronide + H2O -> fluvastatin + D-glucuronate | extracellular | - | 324057.4.3074_55.peg | -
des-isopropyl-dihydro-fluvastatin-tetranor-glucuronide beta-glucuronidase  extracellular | des-isopropyl-dihydro-fluvastatin-tetranor-glucuronide + H2O -> des-isopropyl-dihydro-fluvastatin-tetranor + D-glucuronate | extracellular | - | 324057.4.3074_55.peg | -
B-Galactosidase (Lactulose), Extracellular | H2O + Lactulose -> D-Fructose + D-Galactose | extracellular | - | 324057.4.1161_9.peg or 324057.4.4063_8.peg | -
Galantamine Glucuronide beta-glucuronidase  extracellular | Galantamine Glucuronide + H2O -> D-glucuronate + Galantamine | extracellular | - | 324057.4.3074_55.peg | -
Gemfibrozil 1-O-Beta-Glucuronide beta-glucuronidase  extracellular | Gemfibrozil 1-O-Beta-Glucuronide + H2O -> D-glucuronate + Gemfibrozil + H+ | extracellular | - | 324057.4.3074_55.peg | -
M3 Glucuronide beta-glucuronidase  extracellular | M3 Glucuronide + H2O -> D-glucuronate + Gemfibrozil M3 (Benzoic Acid Metabolite) + H+ | extracellular | - | 324057.4.3074_55.peg | -
M2 Glucuronide beta-glucuronidase  extracellular | M2 Glucuronide + H2O -> D-glucuronate + Gemfibrozil M2 (Benzyl Alcohol Metabolite) + H+ | extracellular | - | 324057.4.3074_55.peg | -
M1 Glucuronide beta-glucuronidase  extracellular | M1 Glucuronide + H2O -> D-glucuronate + Gemfibrozil M1 (4-Ring Hydroxylated Metabolite) + H+ | extracellular | - | 324057.4.3074_55.peg | -
glucuronide-thiomethyl-acetaminophen conjugate beta-glucuronidase  extracellular | glucuronide-thiomethyl-acetaminophen conjugate + H2O -> D-glucuronate + thiomethyl-conjugate-acetaminophen | extracellular | - | 324057.4.3074_55.peg | -
Hesperetin 3 7-Diglucuronide beta-glucuronidase  extracellular | H2O + Hesperetin 3,7-Diglucuronide -> D-glucuronate + Hesperetin 7-O-Glucuronide (Aglycone Of Hesperidin) | extracellular | - | 324057.4.3074_55.peg | -
Hesperetin 7-O-Glucuronide (Aglycone Of Hesperidin) beta-glucuronidase  extracellular | H2O + Hesperetin 7-O-Glucuronide (Aglycone Of Hesperidin) -> D-glucuronate + Hesperetin | extracellular | - | 324057.4.3074_55.peg | -
Hesperetin 3 7-Diglucuronide beta-glucuronidase  extracellular | H2O + Hesperetin 3,7-Diglucuronide -> D-glucuronate + Hesperetin 3-O-Glucuronide (Aglycone Of Hesperidin) | extracellular | - | 324057.4.3074_55.peg | -
Hesperetin 3-O-Glucuronide (Aglycone Of Hesperidin) beta-glucuronidase  extracellular | H2O + Hesperetin 3-O-Glucuronide (Aglycone Of Hesperidin) -> D-glucuronate + Hesperetin | extracellular | - | 324057.4.3074_55.peg | -
Hesperetin 3-O-Glucuronide 7-Sulfate beta-glucuronidase  extracellular | H2O + Hesperetin 3-O-Glucuronide 7-Sulfate -> D-glucuronate + H+ + Hesperetin 7-O-Sulfate | extracellular | - | 324057.4.3074_55.peg | -
Hesperetin 7-O-Glucuronide 3-Sulfate beta-glucuronidase  extracellular | H2O + Hesperetin 7-O-Glucuronide 3-Sulfate -> D-glucuronate + H+ + Hesperetin 3-O-Sulfate | extracellular | - | 324057.4.3074_55.peg | -
ibuprofen acyl glucuronide beta-glucuronidase  extracellular | H2O + ibuprofen acyl glucuronide -> D-glucuronate + H+ + ibuprofen-S | extracellular | - | 324057.4.3074_55.peg | -
Indomethacin Glucuronide beta-glucuronidase  extracellular | H2O + Indomethacin Glucuronide -> D-glucuronate + H+ + Indomethacin | extracellular | - | 324057.4.3074_55.peg | -
Indanyl Glucuronide M1 beta-glucuronidase  extracellular | H2O + Indanyl Glucuronide M1 -> D-glucuronate + H+ + Indinavir | extracellular | - | 324057.4.3074_55.peg | -
Isosorbide 5-Mononitrate 2-Beta-D-Glucuronide beta-glucuronidase  extracellular | H2O + Isosorbide 5-Mononitrate 2-Beta-D-Glucuronide -> D-glucuronate + Isosorbide 5-Mononitrate | extracellular | - | 324057.4.3074_55.peg | -
Ketoprofen Glucuronide beta-glucuronidase  extracellular | H2O + Ketoprofen Glucuronide -> D-glucuronate + H+ + Ketoprofen (2-(3-Benzoylphenyl)Propionic Acid) | extracellular | - | 324057.4.3074_55.peg | -
Losartan-N1-glucuronide beta-glucuronidase  extracellular | H2O + Losartan-N1-glucuronide -> D-glucuronate + H+ + Losartan | extracellular | - | 324057.4.3074_55.peg | -
Losartan-M4 (glucuronide derivative) beta-glucuronidase  extracellular | H2O + Losartan-M4 (glucuronide derivative) -> D-glucuronate + H+ + Losartan-E3174/ losartan-M6 | extracellular | - | 324057.4.3074_55.peg | -
Losartan-N2-glucuronide / Losartan-M7 beta-glucuronidase  extracellular | H2O + Losartan-N2-glucuronide / Losartan-M7 -> D-glucuronate + H+ + Losartan | extracellular | - | 324057.4.3074_55.peg | -
Midazolam-glucuronide beta-glucuronidase  extracellular | H2O + Midazolam-Glucuronide -> D-glucuronate + Midazolam | extracellular | - | 324057.4.3074_55.peg | -
Midazolam Glucuronide beta-glucuronidase  extracellular | H2O + Midazolam Glucuronide -> D-glucuronate + Midazolam | extracellular | - | 324057.4.3074_55.peg | -
Misonidazole Glucuronide beta-glucuronidase  extracellular | H2O + Misonidazole Glucuronide -> D-glucuronate + Misonidazole | extracellular | - | 324057.4.3074_55.peg | -
Morphine 3-Glucuronide beta-glucuronidase  extracellular | H2O + Morphine 3-Glucuronide -> D-glucuronate + H+ + Morphine | extracellular | - | 324057.4.3074_55.peg | -
Morphine 6-Glucuronide beta-glucuronidase  extracellular | H2O + Morphine 6-Glucuronide -> D-glucuronate + H+ + Morphine | extracellular | - | 324057.4.3074_55.peg | -
Metronidazole Beta-D-Glucuronide beta-glucuronidase  extracellular | H2O + Metronidazole Beta-D-Glucuronide -> D-glucuronate + Metronidazole | extracellular | - | 324057.4.3074_55.peg | -
Nisoldipine (M5) Glucuronide beta-glucuronidase  extracellular | H2O + Nisoldipine (M5) Glucuronide -> D-glucuronate + H+ + Nisoldipine (M5) | extracellular | - | 324057.4.3074_55.peg | -
Norverapamil Glucuronide beta-glucuronidase  extracellular | H2O + H+ + Norverapamil Glucuronide -> D-glucuronate + Norverapamil | extracellular | - | 324057.4.3074_55.peg | -
Nitrazepam Microbiota nitroreduction | 3 H+ + 3 NADPH + Nitrazepam, Benzalin, Neozepam <-> 7-Amino Nitrozepam + 2 H2O + 3 NADP+ | cytoplasm | - | 324057.4.4918.peg | -
N-Hydroxylated Phenacetin Glucuronide beta-glucuronidase  extracellular | N-Hydroxylated Phenacetin Glucuronide + H2O -> N-Hydroxylated Phenacetin + D-glucuronate | extracellular | - | 324057.4.3074_55.peg | -
O-Desmethylepigalantamine Glucuronide beta-glucuronidase  extracellular | H2O + O-Desmethylepigalantamine Glucuronide -> D-glucuronate + O-Desmethylepigalantamine | extracellular | - | 324057.4.3074_55.peg | -
O-Desmethylgalantamine Glucuronide beta-glucuronidase  extracellular | H2O + O-Desmethylgalantamine Glucuronide -> D-glucuronate + O-Desmethylgalantamine | extracellular | - | 324057.4.3074_55.peg | -
Etravarine Monohydroxylated Glucuronide (M7) beta-glucuronidase  extracellular | H2O + Etravarine Monohydroxylated Glucuronide (M7) -> D-glucuronate + H+ + Etravarine Monohydroxylated (M1, M2, M3) | extracellular | - | 324057.4.3074_55.peg | -
Phenobarbital O-Glucuronide beta-glucuronidase  extracellular | H2O + Phenobarbital O-Glucuronide -> D-glucuronate + P-Hydroxyphenobarbital | extracellular | - | 324057.4.3074_55.peg | -
3-(3-hydroxyphenyl)propionate glucuronide beta-glucuronidase  extracellular | H2O + 3-(3-Hydroxyphenyl)Propionate Glucuronide -> D-glucuronate + p-hydroxyphenylpropionic acid | extracellular | - | 324057.4.3074_55.peg | -
Phenacetin Glucuronide beta-glucuronidase  extracellular | H2O + Phenacetin Glucuronide -> N-Hydroxylated Phenacetin + D-glucuronate | extracellular | - | 324057.4.3074_55.peg | -
Probenecid Acyl Beta-D-Glucuronide beta-glucuronidase  extracellular | H2O + Probenecid Acyl Beta-D-Glucuronide -> D-glucuronate + H+ + Probenecid | extracellular | - | 324057.4.3074_55.peg | -
Prontosil Glucuronide beta-glucuronidase  extracellular | H2O + Prontosil Glucuronide -> D-glucuronate + Prontosil | extracellular | - | 324057.4.3074_55.peg | -
Propranolol Glucuronide beta-glucuronidase  extracellular | H2O + Propranolol Glucuronide -> D-glucuronate + Propranolol | extracellular | - | 324057.4.3074_55.peg | -
Paroxetine Mii Glucuronide beta-glucuronidase  extracellular | H2O + Paroxetine Mii Glucuronide -> D-glucuronate + H+ + Paroxetine Mii | extracellular | - | 324057.4.3074_55.peg | -
Paroxetine Mi Glucuronide beta-glucuronidase  extracellular | H2O + Paroxetine Mi Glucuronide -> D-glucuronate + H+ + Paroxetine Mi | extracellular | - | 324057.4.3074_55.peg | -
pitavastatin-glucuronide beta-glucuronidase  extracellular | 2 H2O + pitavastatin-glucuronide -> 2 D-glucuronate + 2 H+ + pitavastatin | extracellular | - | 324057.4.3074_55.peg | -
pravastatin glucuronide beta-glucuronidase  extracellular | H2O + pravastatin glucuronide -> D-glucuronate + pravastatin | extracellular | - | 324057.4.3074_55.peg | -
Lactam N-Glucuronide Of R406 beta-glucuronidase  extracellular | H2O + Lactam N-Glucuronide Of R406 -> D-glucuronate + H+ + R406 | extracellular | - | 324057.4.3074_55.peg | -
Glucuronide R529 beta-glucuronidase  extracellular | H2O + Glucuronide R529 -> D-glucuronate + H+ + R529 | extracellular | - | 324057.4.3074_55.peg | -
Regorafenib-glucuronide beta-glucuronidase  extracellular | H2O + regorafenib-N-β-glucuronide -> D-glucuronate + H+ + Regorafenib | extracellular | - | 324057.4.3074_55.peg | -
Repaglinide Acyl-Beta-D-Glucuronide beta-glucuronidase  extracellular | H2O + Repaglinide Acyl-Beta-D-Glucuronide -> D-glucuronate + H+ + Repaglinide | extracellular | - | 324057.4.3074_55.peg | -
SKF 104557 Carbamyl Glucuronide beta-glucuronidase  extracellular | H2O + SKF 104557 Carbamyl Glucuronide -> CO2 + D-glucuronate + H+ + SKF 104557 (N-Despropyl Ropinirole) | extracellular | - | 324057.4.3074_55.peg | -
SKF 96990 Glucuronide beta-glucuronidase  extracellular | H2O + SKF 96990 Glucuronide -> D-glucuronate + SKF 96990 | extracellular | - | 324057.4.3074_55.peg | -
SKF 89124 Glucuronide beta-glucuronidase  extracellular | H2O + SKF 89124 Glucuronide -> D-glucuronate + Hydroxy Ropinirole | extracellular | - | 324057.4.3074_55.peg | -
rosuvastatin-glucuronide beta-glucuronidase  extracellular | 2 H2O + rosuvastatin-glucuronide -> 2 D-glucuronate + 2 H+ + rosuvastatin | extracellular | - | 324057.4.3074_55.peg | -
SCH 488128 beta-glucuronidase  extracellular | H2O + SCH 488128 -> Ezetimibe + D-glucuronate | extracellular | - | 324057.4.3074_55.peg | -
SCH 57871 Glucuronide beta-glucuronidase  extracellular | H2O + SCH 57871 Glucuronide -> D-glucuronate + SCH 57871 | extracellular | - | 324057.4.3074_55.peg | -
Nw 1689 Acyl Glucuronide beta-glucuronidase  extracellular | H2O + Nw 1689 Acyl Glucuronide -> D-glucuronate + H+ + Nw 1689 (N-Dealkylated Safinamide) | extracellular | - | 324057.4.3074_55.peg | -
Sulfathiazole Glucuronide beta-glucuronidase  extracellular | H2O + Sulfathiazole Glucuronide -> D-glucuronate + Sulfathiazole | extracellular | - | 324057.4.3074_55.peg | -
simvastatin-acyl-glucuronide beta-glucuronidase  extracellular | H2O + simvastatin-acyl-glucuronide -> D-glucuronate + H+ + simvastatin dihydroxy acid form | extracellular | - | 324057.4.3074_55.peg | -
2-Sulfamoylacetylphenol Glucuronide beta-glucuronidase  extracellular | H2O + 2-Sulfamoylacetylphenol Glucuronide -> D-glucuronate + H+ + 2-Sulfamoylacetylphenol | extracellular | - | 324057.4.3074_55.peg | -
SN38 glucuronide beta-glucuronidase  extracellular | H2O + SN38 glucuronide -> D-glucuronate + H+ + SN-38 | extracellular | - | 324057.4.3074_55.peg | -
Sulfinpyrazone Glucuronide beta-glucuronidase  extracellular | H2O + Sulfinpyrazone Glucuronide -> D-glucuronate + Sulfinpyrazone | extracellular | - | 324057.4.3074_55.peg | -
Sulfinpyrazone Sulfone Glucuronide beta-glucuronidase  extracellular | H2O + Sulfinpyrazone Sulfone Glucuronide -> D-glucuronate + Sulfinpyrazone Sulfone | extracellular | - | 324057.4.3074_55.peg | -
Sitagliptin M3 (Ether Glucuronide Conjugate Of A Hydroxylated Derivative) beta-glucuronidase  extracellular | H2O + Sitagliptin M3 (Ether Glucuronide Conjugate Of A Hydroxylated Derivative) -> D-glucuronate + Sitagliptin | extracellular | - | 324057.4.3074_55.peg | -
Sitagliptin M4 (N-Carbomyl Glucuronide Conjugate) beta-glucuronidase  extracellular | H2O + H+ + Sitagliptin M4 (N-Carbomyl Glucuronide Conjugate) -> CO2 + D-glucuronate + Sitagliptin | extracellular | - | 324057.4.3074_55.peg | -
S-4-Hydroxywarfarin Glucuronate beta-glucuronidase  extracellular | S-4-Hydroxywarfarin Glucuronate + H2O -> S-4-Hydroxywarfarin + D-glucuronate + 2 H+ | extracellular | - | 324057.4.3074_55.peg | -
S-6-Hydroxywarfarin Glucuronate beta-glucuronidase  extracellular | S-6-Hydroxywarfarin Glucuronate + H2O -> S-6-Hydroxywarfarin + D-glucuronate + 2 H+ | extracellular | - | 324057.4.3074_55.peg | -
N-(2-Methyl-3-Chlorophenyl)-Anthranilic Acid beta-glucuronidase  extracellular | H2O + N-(2-Methyl-3-Chlorophenyl)-Anthranilic Acid -> D-glucuronate + H+ + Tolfenamic Acid | extracellular | - | 324057.4.3074_55.peg | -
Troglitazone Glucuronide beta-glucuronidase  extracellular | H2O + Troglitazone Glucuronide -> D-glucuronate + Troglitazone | extracellular | - | 324057.4.3074_55.peg | -
N-(2-Hydroxymethyl-3-Chlorophenyl)-Anthranilic Acid beta-glucuronidase  extracellular | H2O + N-(2-Hydroxymethyl-3-Chlorophenyl)-Anthranilic Acid -> D-glucuronate + H+ + Tolfenamic Acid 2 | extracellular | - | 324057.4.3074_55.peg | -
N-(2-Hydroxymethyl-3-Chloro-4-Hydroxyphenyl)-Anthranilic Acid beta-glucuronidase  extracellular | H2O + N-(2-Hydroxymethyl-3-Chloro-4-Hydroxyphenyl)-Anthranilic Acid -> D-glucuronate + H+ + Tolfenamic Acid 2A | extracellular | - | 324057.4.3074_55.peg | -
N-(2-Formyl-3-Chlorophenyl) Anthranilic Acid beta-glucuronidase  extracellular | H2O + N-(2-Formyl-3-Chlorophenyl) Anthranilic Acid -> D-glucuronate + H+ + Tolfenamic Acid 3 | extracellular | - | 324057.4.3074_55.peg | -
Tolfenamic Acid M4A beta-glucuronidase  extracellular | H2O + Tolfenamic Acid M4A -> D-glucuronate + H+ + Tolfenamic Acid 1A | extracellular | - | 324057.4.3074_55.peg | -
N-(2-Methyl-3- Chloro-4-Hydroxyphenyl)-Anthranilic Acid beta-glucuronidase  extracellular | H2O + N-(2-Methyl-3- Chloro-4-Hydroxyphenyl)-Anthranilic Acid -> D-glucuronate + H+ + Tolfenamic Acid 1A | extracellular | - | 324057.4.3074_55.peg | -
Tolfenamic Acid M5A beta-glucuronidase  extracellular | H2O + Tolfenamic Acid M5A -> D-glucuronate + Tolfenamic Acid 1B | extracellular | - | 324057.4.3074_55.peg | -
Tolfenamic Acid M5B beta-glucuronidase  extracellular | H2O + Tolfenamic Acid M5B -> D-glucuronate + N-(2-Methyl-3-Chloro-5-Hydroxyphenyl)-Anthranilic Acid | extracellular | - | 324057.4.3074_55.peg | -
N-(2-Methyl-3-Chloro-5-Hydroxyphenyl)-Anthranilic Acid beta-glucuronidase  extracellular | H2O + N-(2-Methyl-3-Chloro-5-Hydroxyphenyl)-Anthranilic Acid -> D-glucuronate + H+ + Tolfenamic Acid 1B | extracellular | - | 324057.4.3074_55.peg | -
N-(2-Carboxy-3-Chlorophenyl)-Anthranilic Acid beta-glucuronidase  extracellular | H2O + N-(2-Carboxy-3-Chlorophenyl)-Anthranilic Acid -> D-glucuronate + H+ + Tolfenamic Acid 4 | extracellular | - | 324057.4.3074_55.peg | -
N-(2-Methyl-3-Chloro-4-Metoxyphenyl)-Anthranilic Acid beta-glucuronidase  extracellular | H2O + N-(2-Methyl-3-Chloro-4-Metoxyphenyl)-Anthranilic Acid -> D-glucuronate + H+ + Tolfenamic Acid 1X | extracellular | - | 324057.4.3074_55.peg | -
Telmisartan Glucuronide beta-glucuronidase  extracellular | H2O + Telmisartan Glucuronide -> D-glucuronate + H+ + Telmisartan | extracellular | - | 324057.4.3074_55.peg | -
Tolcapone N-Acetyl Amino Glucuronide beta-glucuronidase  extracellular | H2O + Tolcapone N-Acetyl Amino Glucuronide -> D-glucuronate + Tolcapone N-Acetyl Amino Metabolite | extracellular | - | 324057.4.3074_55.peg | -
Tolcapone Amine Glucuronide beta-glucuronidase  extracellular | H2O + Tolcapone Amine Glucuronide -> D-glucuronate + Tolcapone Amine Derivative | extracellular | - | 324057.4.3074_55.peg | -
Tolcapone 3-Beta-D-Glucuronide beta-glucuronidase  extracellular | H2O + Tolcapone 3-Beta-D-Glucuronide -> D-glucuronate + Tolcapone | extracellular | - | 324057.4.3074_55.peg | -
Tempol 1-O-Glucuronide And 4-O-Glucoside beta-glucuronidase  extracellular | H2O + Tempol 1-O-Glucuronide And 4-O-Glucoside -> D-glucuronate + H+ + Tempol 4-O-Glucoside | extracellular | - | 324057.4.3074_55.peg | -
Tempol 4-O-Glucuronide beta-glucuronidase  extracellular | H2O + Tempol 4-O-Glucuronide -> D-glucuronate + H+ + Tempol Hydroxylamine | extracellular | - | 324057.4.3074_55.peg | -
thiomethyl-sulphoxide-acetaminophen-glucuronide beta-glucuronidase  extracellular | H2O + thiomethyl-sulphoxide-acetaminophen-glucuronide -> D-glucuronate + thiomethyl-sulphoxide-conjugate-acetaminophen | extracellular | - | 324057.4.3074_55.peg | -
Eltrombopag M3 (Glucuronide Conjugate) beta-glucuronidase  extracellular | 2 S-Adenosyl-L-homocysteine [cytoplasm] + Eltrombopag M3 (Glucuronide Conjugate) [extracellular] + 4 H+ [cytoplasm] + 2 NADH [cytoplasm] -> 2 S-Adenosyl-L-methionine [cytoplasm] + D-glucuronate [extracellular] + 2 NAD+ [cytoplasm] + Sb-611855 (Intermediate Of M3) [extracellular] | several | - | 324057.4.3074_55.peg | -
glucuronide-conjugate of 3-methoxy-acetaminophen beta-glucuronidase  extracellular | S-Adenosyl-L-methionine [cytoplasm] + glucuronide-conjugate of 3-methoxy-acetaminophen [extracellular] + H2O [extracellular] -> 3-methoxy-acetaminophen [extracellular] + S-Adenosyl-L-homocysteine [cytoplasm] + D-glucuronate [extracellular] + H+ [extracellular] | several | - | 324057.4.3074_55.peg | -

Genes: 324057.4.3074_55.peg, 324057.4.1052.peg, 324057.4.4918.peg, 324057.4.2213.peg, 324057.4.3242.peg, 324057.4.3243.peg, 324057.4.3608.peg, 324057.4.3613.peg, 324057.4.6087.peg, 324057.4.6090.peg, 324057.4.1161_9.peg, 324057.4.4063_8.peg